Cysteine biosynthesis in Actinobacillus suis ATCC 33415

Genome GCF_000739435.1 (Gammaproteobacteria); 6 of 8 orthologous groups present.

- CysN, Sulfate adenylyltransferase large subunit (COG2895; EC 2.7.7.4): ASU1_RS07805 (WP_014992212.1, 430 aa)
  sulfate + ATP + H(+) = adenosine 5'-phosphosulfate + diphosphate
- CysH, Phosphoadenylyl sulfate (PAPS) reductase (COG0175; EC 1.8.4.8): ASU1_RS07810 (WP_014992213.1, 308 aa), ASU1_RS07815 (WP_014992214.1, 244 aa)
  [thioredoxin]-disulfide + sulfite + adenosine 3',5'-bisphosphate + 2 H(+) = [thioredoxin]-dithiol + 3'-phosphoadenylyl sulfate
- CysJ, Sulfite reductase alpha subunit (flavoprotein) (COG0369; EC 1.8.1.2): ASU1_RS08310 (WP_014992307.1, 603 aa), ASU1_RS09375 (WP_015674137.1, 518 aa)
  hydrogen sulfide + 3 NADP(+) + 3 H2O = sulfite + 3 NADPH + 4 H(+)
- CysI, Sulfite reductase beta subunit (hemoprotein) (COG0155; EC 1.8.1.2): ASU1_RS08315 (WP_014992308.1, 588 aa)
  hydrogen sulfide + 3 NADP(+) + 3 H2O = sulfite + 3 NADPH + 4 H(+)
- CysE, Serine acetyltransferase (COG1045; EC 2.3.1.30): ASU1_RS10815 (WP_039195600.1, 271 aa)
  L-serine + acetyl-CoA = O-acetyl-L-serine + CoA
- CysK, Cysteine synthase (COG0031; EC 2.5.1.47): ASU1_RS01315 (WP_014991065.1, 316 aa)
  O-acetyl-L-serine + hydrogen sulfide = L-cysteine + acetate
Not found in this genome: MET3 (COG2046), CysC (COG0529)
